Organism: Mus musculus
Category: Metabolite Pathway / Disease

Description
Methylcobalamin (MeCbl) is the cofactor of methionine synthase and involved in the conversion of homocysteine to methionine. Adenosylcobalamin (AdoCbl) is a cofactor for methylmalonyl CoA mutase converting methylmalonic acid into succinic acid. Methylmalonyl-CoA mutase is involved in key metabolic pathways, catalyzing the isomerization of methylmalonyl-CoA to succinyl-CoA. It requires its Vitamin B12 derived prosthetic group, adenosylcobalamin, to function.It catalyzes the isomerization of methylmalonyl-CoA to succinyl-CoA. It requires its Vitamin B12 derived prosthetic group, adenosylcobalamin, to function. Defects in these cofactors for methylmalonyl CoA mutase cause accumulation of ammonia in blood; methylmalonic acid in plasma; creatinine and uric acid in serum; 3-Aminoisobutyric acid, 3-Hydroxypropionic acid, 3-Hydroxyvaleric acid, glycine, methylcitric acid and methylmalonic acid in urine; and methylmalonic acid in spinal fluid. Symptoms include anemia, dehydration, growth retardation, nephrosis, respiratory distress and metabolic acidosis.

Reactions and transport
1. L-Valine => (S)-Methylmalonic acid semialdehyde; in Mitochondrial Matrix
2. Water + (S)-Methylmalonic acid semialdehyde + NAD => Methylmalonic acid + NADH; in Mitochondrial Matrix
3. NAD + (S)-Methylmalonic acid semialdehyde + Coenzyme A + Water => Propionyl-CoA + NADH + Hydrogen carbonate; enzyme: Methylmalonate-semialdehyde dehydrogenase [acylating], mitochondrial (Aldh7a1); in Cytosol
4. Adenosine monophosphate + Propionyl-CoA + Pyrophosphate <=> Propinol adenylate + Adenosine triphosphate + Pantetheine; EC 6.2.1.1; in Cytosol
5. Propinol adenylate + Adenosine triphosphate + Pantetheine <=> Adenosine monophosphate + Propionyl-CoA + Pyrophosphate; EC 6.2.1.1; in Cytosol
6. Adenosine triphosphate + Propionyl-CoA + Hydrogen carbonate => S-Methylmalonyl-CoA + Adenosine diphosphate + Hydrogen; enzyme: Propionyl-CoA carboxylase (Pccb, Pc); EC 6.4.1.3; in Cytosol
7. S-Methylmalonyl-CoA => R-Methylmalonyl-CoA; EC 5.1.99.1; in Mitochondrial Matrix
8. R-Methylmalonyl-CoA <=> Succinyl-CoA; enzyme: Methylmalonyl-CoA mutase, mitochondrial; EC 5.4.99.2; in Mitochondrion
9. Propinol adenylate <=> Adenosine monophosphate + Propionic acid; EC 6.2.1.1; in Cytosol
10. Propinol adenylate <=> Adenosine monophosphate + Propionic acid; EC 6.2.1.1; in Cytosol
11. Oxoglutaric acid + β-Alanine => L-Glutamic acid + Malonic semialdehyde; enzyme: 4-aminobutyrate aminotransferase, mitochondrial (Abat); in Cytosol
12. NAD + Coenzyme A + Malonic semialdehyde => Carbon dioxide + Acetyl-CoA + NADH; enzyme: Methylmalonate-semialdehyde dehydrogenase [acylating], mitochondrial (Aldh7a1); in Mitochondrion
13. 2 Acetyl-CoA <=> Acetoacetyl-CoA + Coenzyme A; enzyme: Acetyl-CoA acetyltransferase, mitochondrial; in Mitochondrion
14. Adenosine triphosphate + Acetyl-CoA + Hydrogen carbonate => Adenosine diphosphate + Malonyl-CoA + Phosphoric acid; in Cytosol
15. Malonyl-CoA <=> Malonyl-CoA semialdehyde; in Cytosol
16. Malonyl-CoA semialdehyde <=> 3-Hydroxypropionyl-CoA; in Mitochondrial Matrix
17. 3-Hydroxypropionyl-CoA <=> Acrylyl-CoA + Water; enzyme: Enoyl-CoA hydratase, mitochondrial (Echs1); EC 4.2.1.17; in Cytosol
18. Acrylyl-CoA + electron-transfer flavoprotein <=> Propionyl-CoA + Reduced electron-transfer flavoprotein; enzyme: Medium-chain specific acyl-CoA dehydrogenase, mitochondrial (Acadm); EC 1.3.8.7; in Cytosol
19. 3-Hydroxypropionyl-CoA + Water <=> Coenzyme A + Hydroxypropionic acid; EC 3.1.2.4; in Cytosol
20. Malonyl-CoA => Carbon dioxide + Acetyl-CoA; EC 4.1.1.9; in Cytosol
21. 2-Hydroxybutyric acid + NAD <=> 2-Ketobutyric acid + NADH + Hydrogen Ion; enzyme: Ubiquitin-conjugating enzyme E2 variant 3 (Uevld); EC 1.1.1.27; in Mitochondrial Matrix
22. Coenzyme A + 2-Ketobutyric acid + NAD => Propionyl-CoA + NADH; enzyme: branched-chain alpha-keto dehydrogenase complex (Txnrd2, Dlst, Pdhb, Pdha2); EC 2.3.1.168; in Mitochondrial Matrix

Linked pathways
Cysteine and Methionine Metabolism via 2-Ketobutyric acid; Intestinal Microflora via Hydroxypropionic acid, Propionic acid; Glycine, Serine, and Threonine Metabolism via 2-Ketobutyric acid; Valine, Leucine, and Isoleucine Degradation (SMP0000032) via Propionyl-CoA; Citric Acid Cycle (SMP0000057) via Succinyl-CoA; Pyruvate Metabolism (SMP0000060) via Acetyl-CoA; Pantothenate and CoA Biosynthesis (SMP0000027) via β-Alanine

Proteins
Thioredoxin reductase 2, mitochondrial (Txnrd2, Q9JLT4); 4-aminobutyrate aminotransferase, mitochondrial (Abat, P61922); Pyruvate carboxylase, mitochondrial (Pc, Q05920); Pyruvate dehydrogenase E1 component subunit beta, mitochondrial (Pdhb, Q9D051); Pyruvate dehydrogenase E1 component subunit alpha, testis-specific form, mitochondrial (Pdha2, P35487); Propionyl-CoA carboxylase beta chain, mitochondrial (Pccb, Q99MN9); Dihydrolipoyllysine-residue succinyltransferase component of 2-oxoglutarate dehydrogenase complex, mitochondrial (Dlst, Q9D2G2); Enoyl-CoA hydratase, mitochondrial (Echs1, Q8BH95); Medium-chain specific acyl-CoA dehydrogenase, mitochondrial (Acadm, P45952); Alpha-aminoadipic semialdehyde dehydrogenase (Aldh7a1, Q9DBF1); Ubiquitin-conjugating enzyme E2 variant 3 (Uevld, Q3U1V6)

Metabolites
(S)-Methylmalonic acid semialdehyde; 2-Hydroxybutyric acid; 2-Ketobutyric acid; 3-Hydroxypropionyl-CoA; Acetoacetyl-CoA; Acetyl-CoA; Acrylyl-CoA; Adenosine diphosphate; Adenosine monophosphate; Adenosine triphosphate; Carbon dioxide; Coenzyme A; Hydrogen; Hydrogen Ion; Hydrogen carbonate; Hydroxypropionic acid; L-Glutamic acid; L-Valine; Malonic semialdehyde; Malonyl-CoA; Malonyl-CoA semialdehyde; Methylmalonic acid; NAD; NADH; Oxoglutaric acid; Pantetheine; Phosphoric acid; Propinol adenylate; Propionic acid; Propionyl-CoA; Pyrophosphate; R-Methylmalonyl-CoA; Reduced electron-transfer flavoprotein; S-Methylmalonyl-CoA; Succinyl-CoA; Water; electron-transfer flavoprotein; β-Alanine

References
PMID 43301, PMID 16141072, PMID 15489334, PMID 21183079, PMID 1978672, PMID 17030679, PMID 19468303

Pathway: Methylmalonic Aciduria Due to Cobalamin-Related Disorders (SMP0120528, PW121784)